One subsystem of Gut microbiome atlas model msp_1108, a genome-scale metabolic model of unclassified Bacteroidales (metagenomic species pangenome msp_1108): 4 reactions.
The model file names no subsystems; reactions are grouped by the subsystem or pathway that their identifiers have in BiGG, VMH, KEGG or MetaCyc, so a group may be only a fragment of its pathway.

reaction | equation | compartment | EC | gene rule | PMID
Biotin:CoA ligase (AMP-forming) | PPi + Biotinyl-5-AMP → ATP + H+ + BIOT | cytosol | 6.2.1.11, 6.3.4.9, 6.3.4.10, 6.3.4.11, 6.3.4.15 | - | -
7,8-Diaminononanoate:carbon-dioxide cyclo-ligase | ATP + CO2 + 7-8-Diaminononanoate → ADP + Phosphate + 3 H+ + Dethiobiotin | cytosol | 6.3.3.3 | - | -
6-Carboxyhexanoyl-CoA:L-alanine C-carboxyhexanoyltransferase | L-Alanine + H+ + Pimeloyl-CoA → CoA + CO2 + 8-Amino-7-oxononanoate | cytosol | 2.3.1.47 | - | -
Biotinyl-5'-AMP:apo-[carboxylase] ligase (AMP-forming) | Biotinyl-5-AMP + Apo-[carboxylase] → AMP + Holo-[carboxylase] | cytosol | 6.3.4.9, 6.3.4.10, 6.3.4.11, 6.3.4.15 | - | -

Subsystem: Biotin metabolism